Carbohydrate-active enzymes of one genome, by CAZy family (locus or protein name [GenBank protein]).
Glycoside Hydrolases (GH) in 24 proteins; GlycosylTransferases (GT) in 53 proteins; Carbohydrate Esterases (CE) in 2 proteins; Carbohydrate-Binding Modules (CBM) in 2 proteins

GH3 (1): LOE26_10320 (NagZ) [UFE54965.1]
GH8 (1): LOE26_04655 [UFE57506.1]
GH13 (1): LOE26_04875 [UFE57548.1]
GH23 (7): LOE26_19810 [UFE58879.1]; LOE26_19830 [UFE58759.1]; LOE26_07280 [UFE58012.1]; LOE26_19115 [UFE56614.1]; LOE26_13540 [UFE55561.1]; LOE26_12895 [UFE55445.1]; LOE26_14715 [UFE55782.1]
GH24 (3): LOE26_09970 [UFE54900.1]; LOE26_11885 [UFE55259.1]; LOE26_12500 [UFE55371.1]
GH25 (1): LOE26_05630 [UFE57692.1]
GH39 (1): LOE26_03990 [UFE57380.1]
GH102 (1): LOE26_02065 [UFE57026.1]
GH103 (4): LOE26_01710 [UFE56956.1]; LOE26_04200 [UFE57422.1]; LOE26_18400 [UFE56481.1]; LOE26_13670 [UFE55585.1]
GH105 (1): LOE26_21915 [UFE59137.1]
GH108 (1): LOE26_09315 [UFE54777.1]
GH186 (1): LOE26_06510 [UFE57862.1]
GHnc (1): LOE26_00940 [UFE56806.1]
GT1 (2): LOE26_05040 [UFE58413.1]; LOE26_05020 [UFE57575.1]
GT2 (11): LOE26_22665 [UFE59034.1]; LOE26_07535 [UFE58062.1]; LOE26_22650 [UFE59031.1]; LOE26_06505 (MdoH) [UFE57861.1]; LOE26_22645 [UFE59030.1]; LOE26_14550 [UFE55752.1]; LOE26_05940 [UFE57752.1]; LOE26_05945 [UFE57753.1]; LOE26_04645 [UFE57504.1]; LOE26_15720 [UFE55971.1]; LOE26_02700 [UFE57145.1]
GT4 (14): LOE26_23005 [UFE59097.1]; LOE26_08780 [UFE58295.1]; LOE26_23010 [UFE59098.1]; LOE26_22860 [UFE59070.1]; LOE26_19955 [UFE58782.1]; LOE26_05030 (fragment) [UFE58412.1]; LOE26_02715 [UFE57148.1]; LOE26_03965 (fragment) [UFE57375.1]; LOE26_13085 [UFE55475.1]; LOE26_05950 [UFE57754.1]; LOE26_02935 [UFE57190.1]; LOE26_14450 [UFE55733.1]; LOE26_05035 [UFE57577.1]; LOE26_03930 [UFE57368.1]
GT11 (1): LOE26_00865 [UFE56791.1]
GT14 (2): LOE26_00125 [UFE56657.1]; LOE26_02725 [UFE57149.1]
GT19 (1): LOE26_12805 (LpxB) [UFE55429.1]
GT25 (2): LOE26_12985 [UFE55458.1]; LOE26_00850 [UFE56788.1]
GT26 (1): LOE26_05910 [UFE57746.1]
GT28 (1): LOE26_08535 [UFE58249.1]
GT30 (2): LOE26_08785 [UFE58296.1]; LOE26_01085 [UFE56835.1]
GT32 (2): LOE26_15910 [UFE56009.1]; LOE26_03345 [UFE57265.1]
GT51 (4): LOE26_02850 (MtgA) [UFE57173.1]; LOE26_01510 (PbpC) [UFE56919.1]; LOE26_10110 [UFE54926.1]; LOE26_00085 [UFE56650.1]
GT81 (1): LOE26_04150 [UFE57412.1]
GT107+GT107 (1): LOE26_17320 [UFE56276.1]
GT119 (2): LOE26_04375 (RodA) [UFE57456.1]; LOE26_08530 (FtsW) [UFE58248.1]
GTnc (6): LOE26_22865 [UFE59071.1]; LOE26_09245 [UFE58436.1]; LOE26_09235 [UFE54762.1]; LOE26_16615 [UFE56141.1]; LOE26_03935 [UFE57369.1]; LOE26_12980 [UFE55457.1]
CE4 (1): LOE26_24345 (PuuE) [UFE59450.1]
CE11 (1): LOE26_08585 (LpxC) [UFE58258.1]
CBM50 (1): LOE26_13840 [UFE55618.1]
CBM50+CBM50 (1): LOE26_09135 [UFE58363.1]

This is Pseudosulfitobacter pseudonitzschiae TC12-52.